KDO(2)-lipid A biosynthesis in Erwinia piriflorinigrans CFBP 5888

Class: Glycolipid biosynthesis. Proteins placed by automatic annotation (unreviewed entries).

Sub-pathway: KDO(2)-lipid A from CMP-3-deoxy-D-manno-octulosonate and lipid IV(A)
Step 3 of 4: Kdo2-lipid IVA acyltransferase (EC 2.3.1.241). Genes: htrB (EPIR_1558, V5Z6M2)
  an alpha-Kdo-(2->4)-alpha-Kdo-(2->6)-lipid IVA + a fatty acyl-[ACP] = an alpha-Kdo-(2->4)-alpha-Kdo-(2->6)-(acyl)-lipid IVA + holo-[ACP] [RHEA:69396]
Step 4 of 4: acyl-Kdo2-lipid IVA acyltransferase (EC 2.3.1.243). Genes: msbB (EPIR_2138, V5Z983)
  an alpha-Kdo-(2->4)-alpha-Kdo-(2->6)-(acyl)-lipid IVA + a fatty acyl-[ACP] = an alpha-Kdo-(2->4)-alpha-Kdo-(2->6)-lipid A + holo-[ACP] [RHEA:69400]

Not placed at a step:
Other members. Genes: acpP3 (EPIR_1597, V5Z7P9)
